Pathways in cancer - Capricornis sumatraensis (Sumatran serow) (part 1 of 2)
KEGG pathway csum05200
Organism: Capricornis sumatraensis (Sumatran serow) (Eukaryotes > Animals > Mammals > Artiodactyla)
The steps and any description are KEGG's general ones. This genome's genes are matched to them by orthology.
Class: Human Diseases > Cancer: overview

Interactions and regulation (reference wiring, genes placed by orthology)
- Testosterone activates AR.
- Dihydrotestosterone activates AR.
- The complex of AR + HSP90AB1/HSP90AA1/HSP90B1 activates AR.
- Progesterone/Flutamide/Estradiol-17beta activates AR.
- Cholesterol binds SHH.
- SHH inhibits PTCH1.
- PTCH1 inhibits SMO.
- SMO activates SUFU.
- SUFU has lost its interaction with GLI1/GLI2/GLI3.
- GLI1/GLI2/GLI3 induces expression of BMP2/BMP4, GLI1, WNT1 group (WNT1, WNT2B, WNT2, WNT4, WNT5B, WNT5A, WNT6, WNT7B, WNT7A, WNT9B, WNT9A, WNT10A, WNT10B, WNT11, WNT16), HHIP and PTCH1/PTCH2.
- JAG1/JAG2 activates NOTCH1 group (NOTCH1, NOTCH2, NOTCH3, NOTCH4).
- NOTCH1 group induces expression of ERBB2, HES1/HES5, HEYL/HEY1/HEY2 and FLT4.
- DLL4/DLL1/DLL3 activates NOTCH1 group.
- Fumarate inhibits EGLN1/EGLN3/EGLN2.
- EGLN1/EGLN3/EGLN2 has lost its interaction with HIF1A/EPAS1.
- HIF1A/EPAS1 induces expression of SLC2A1, VEGFA group (VEGFA, VEGFB, PGF, VEGFD, VEGFC), PDGFB, TGFB1/TGFB2/TGFB3 and TGFA.
- HIF1A/EPAS1 binds ARNT/ARNT2 and CREBBP/EP300.
- The complex of ELOB + ELOC + VHL + CUL2 + RBX1 has lost its interaction with HIF1A/EPAS1.
- Acrolein inhibits KEAP1.
- KEAP1 inhibits NFE2L2.
- NFE2L2 induces expression of HMOX1, NQO1 and TXNRD1/TXNRD3/TXNRD2.
- 4-Hydroxynonenal inhibits KEAP1.
- Superoxide inhibits KEAP1.
- Hydrogen peroxide inhibits KEAP1.
- Hydroperoxyl radical inhibits KEAP1.
- Hydroxyl radical inhibits KEAP1.
- FASLG activates FAS.
- FAS activates FADD.
- FADD activates CASP8.
- CASP8 activates BID.
- BID acts indirectly on 138075950 [CYC].
- 138075950 [CYC] activates CASP9.
- 138075950 [CYC] binds APAF1.
- CASP9 activates CASP3/CASP7.
- TGFB1/TGFB2/TGFB3 activates the complex of TGFBR1 + TGFBR2.
- The complex of TGFBR1 + TGFBR2 has lost its interaction with SMAD2/SMAD3.
- SMAD2/SMAD3 binds SMAD4.
- CASP3 activates DCC.
- DCC has lost its interaction with the complex of CASP9 + APPL1.
- The complex of CASP9 + APPL1 has lost its interaction with CASP3.
- KIF7 binds SUFU.
- Nitric oxide inhibits KEAP1.
- BCL2L1/138075465 [BCL2L1] inhibits BAX and BAK1.
- BAK1 activates 138075950 [CYC].
- BAX activates 138075950 [CYC].
- PMAIP1 inhibits BCL2.
- BCL2 inhibits BAX.
- BAD inhibits BCL2.
- BBC3 inhibits BCL2.
- BCL2L11 inhibits BCL2.
- MECOM activates the complex of CTBP2/CTBP1 + HDAC1/HDAC2.
- WNT1 group activates the complex of FZD7 group (FZD7, FZD1, FZD2, FZD3, FZD4, FZD5, FZD8, FZD6, FZD9, FZD10) + LRP6/LRP5.
- The complex of FZD7 group + LRP6/LRP5 activates DVL3/DVL2/DVL1.
- DVL3/DVL2/DVL1 inhibits GSK3B.
- GSK3B has lost its interaction with CTNNB1.
- CTNNB1 activates TCF7 group (TCF7, TCF7L1, TCF7L2, LEF1).
- TCF7 group induces expression of MYC and CCND1.
- F2 activates F2R group (F2R, F2RL3, LPAR1, LPAR2, LPAR3, LPAR4, LPAR5, LPAR6, AGTR1) and CXCR4.
- AGT activates F2R group and CXCR4.
- FRAT2 binds DVL3/DVL2/DVL1.
- RUNX1/MECOM activates the complex of CTBP2/CTBP1 + HDAC1/HDAC2.
- Prostaglandin E2 activates PTGER1 group (PTGER1, PTGER2, PTGER3, PTGER4).
- CXCL12 activates CXCR4.
- 1-Acyl-sn-glycerol 3-phosphate activates F2R group and CXCR4.
- 138081282 [CDKN2A] has lost its interaction with MDM2.
- MDM2 inhibits TP53.
- TP53 has lost its interaction with CDKN1A, GADD45A/GADD45G/GADD45B, BAK1, POLK, BAX and DDB2.
- CDKN1A inhibits the complex of CCND1/CCND2/CCND3 + CDK4/CDK6/138081396 [CDK4].
- The complex of CCND1/CCND2/CCND3 + CDK4/CDK6/138081396 [CDK4] phosphorylates RB1.
- RB1 dissociates from E2F1/E2F2/E2F3.
- COL4A6 group (COL4A6, COL4A5, COL4A3, COL4A4, COL4A1, COL4A2, LAMA2, LAMA1, LAMA5, LAMA3, LAMA4, LAMB1, LAMB3, LAMB4, LAMC1, LAMC2, LAMC3, FN1) activates the complex of ITGB1 + ITGA2 group (ITGA2, ITGA2B, ITGA3, ITGA6, ITGAV).
- The complex of ITGB1 + ITGA2 group activates PTK2.
- PTK2 activates PIK3CB group (PIK3CB, PIK3CA, PIK3CD, PIK3R3, PIK3R2, PIK3R1).
- PIK3CB group activates Phosphatidylinositol-3,4,5-trisphosphate.
- Phosphatidylinositol-3,4,5-trisphosphate activates AKT3/AKT1/AKT2.
- AKT3/AKT1/AKT2 inhibits GSK3B, CASP9, BAD, FOXO1, CDKN1B and CDKN1A by phosphorylation.
- AKT3/AKT1/AKT2 activates CHUK/IKBKB/IKBKG, MTOR and MDM2 by phosphorylation.
- CHUK/IKBKB/IKBKG phosphorylates NFKBIA.
- NFKBIA dissociates from NFKB1/NFKB2/RELA.
- NFKB1/NFKB2/RELA induces expression of PTGS2, NOS2, BCL2, BIRC2 group (BIRC2, BIRC3, XIAP, BIRC7, 138089588 [XIAP]), BCL2L1/138075465 [BCL2L1], TRAF1 group (TRAF1, TRAF2, TRAF3, TRAF4, TRAF5, TRAF6) and CCND1.
- MTOR activates RPS6KB1/RPS6KB2 by phosphorylation.
- BAD inhibits BCL2L1/138075465 [BCL2L1].
- F2 activates BDKRB1/BDKRB2/EDNRA.
- BDKRB1/BDKRB2/EDNRA activates GNAQ/GNA11.
- GNAQ/GNA11 activates PLCB2 group (PLCB2, PLCB3, PLCB1, PLCB4).
- PLCB2 group activates D-myo-Inositol 1,4,5-trisphosphate, Diacylglycerol and Calcium cation.
- Calcium cation activates RASGRP1 group (RASGRP1, RASGRP2, RASGRP3, RASGRP4).
- RASGRP1 group activates KRAS/HRAS/NRAS.
- KRAS/HRAS/NRAS activates ARAF/BRAF/RAF1, PIK3CB group, RASSF1 and RALGDS.
- ARAF/BRAF/RAF1 activates MAP2K1/MAP2K2 by phosphorylation.
- MAP2K1/MAP2K2 activates MAPK3/MAPK1 by phosphorylation.
- MAPK3/MAPK1 activates JUN, FOS, MYC, ETS1/138097922 [ETS1] and RPS6KA5 by phosphorylation.
- MYC induces expression of VEGFA group, CXCL8, MMP1/MMP2, CCND1 and CDK4/138081396 [CDK4].
- FOS induces expression of VEGFA group, CXCL8, MMP1/MMP2, CCND1 and CDK4/138081396 [CDK4].
- JUN induces expression of VEGFA group, CXCL8, MMP1/MMP2, CCND1 and CDK4/138081396 [CDK4].
- RPS6KA5 induces expression of MYC.
- ETS1/138097922 [ETS1] induces expression of VEGFA group, MMP1/MMP2, CXCL8, CCND1 and CDK4/138081396 [CDK4].
- RASSF1 has lost its interaction with STK4 and CCND1.
- RALGDS activates RALA/RALB and RAC1 group (RAC1, RAC2, RAC3, RHOA).
- RAC1 group acts indirectly on MAPK10/MAPK9/MAPK8.
- RALA/RALB activates RALBP1 and PLD2/PLD1.
- PLD2/PLD1 activates Phosphatidate.
- RALBP1 inhibits CDC42 group (CDC42, RAC1, RAC2, RAC3).
- Diacylglycerol activates PRKCA/PRKCB/PRKCG and RASGRP1 group.
- KNG1 activates BDKRB1/BDKRB2/EDNRA.
- EDN1 activates BDKRB1/BDKRB2/EDNRA.
- BCR/ABL1 activates STAT5B/138084286 [STAT5A] and GRB2.
- BCR/ABL1 activates the complex of CRK/CRKL + CBL by phosphorylation.
- The complex of CRK/CRKL + CBL activates PIK3CB group.
- STAT5B/138084286 [STAT5A] induces expression of BCL2L1/138075465 [BCL2L1] and PIM1/PIM2.
- GRB2 activates SOS2/SOS1.
- SOS2/SOS1 activates KRAS/HRAS/NRAS.
- PTEN has lost its interaction with Phosphatidylinositol-3,4,5-trisphosphate.
- NKX3-1 has lost its interaction with AKT3/AKT1/AKT2.
- 138081282 [CDKN2A] has lost its interaction with the complex of CCND1/CCND2/CCND3 + CDK4/CDK6/138081396 [CDK4].
- TERT activates DNA.
- The complex of MYC + MAX inhibits ZBTB17.
- The complex of MYC + MAX induces expression of CKS1B/CKS2.
- ZBTB17 induces expression of 138081291 [CDKN2B].
- 138081291 [CDKN2B] inhibits the complex of CCND1/CCND2/CCND3 + CDK4/CDK6/138081396 [CDK4].
- CKS1B/CKS2 activates the complex of SKP2 + SKP1 group (SKP1, CUL1, RBX1, 138082095 [SKP1]).
- The complex of SKP2 + SKP1 group inhibits CDKN1B.
- CDKN1B inhibits the complex of CDK2 + CCNE2/CCNE1.
- The complex of CDK2 + CCNE2/CCNE1 phosphorylates RB1.
- AGT activates BDKRB1/BDKRB2/EDNRA.
- IL2 group (IL2, IL3, IL4, IL5, IL6, IL7, IL12A, IL12B, IL13, IL15, IL23A, EPO, IFNG, 138080686 [IFNA], 138080888 [IFNA], 138080958 [IFNA], 138080975 [IFNA], 138080980 [IFNA]) activates IL2RA group (IL2RA, IL2RB, IL2RG, IL4R, CSF2RB, IL5RA, IL6R, IL6ST, IL7R, IL12RB1, IL12RB2, IL13RA1, IL15RA, IL23R, EPOR, IFNAR1, IFNAR2, IFNGR1, IFNGR2).
- IL2RA group activates JAK1/JAK2/JAK3.
- JAK1/JAK2/JAK3 activates STAT3, STAT1, STAT5B/138084286 [STAT5A] and STAT2/STAT4/STAT6 by phosphorylation.
- STAT3 induces expression of VEGFA group.
- STAT1 induces expression of VEGFA group.
- TGFA activates EGFR.
- EGFR activates PIK3CB group, JAK1/JAK2/JAK3 and PLCG1/PLCG2.
- PLCG1/PLCG2 activates Diacylglycerol and Calcium cation.
- PRKCA/PRKCB/PRKCG activates ARAF/BRAF/RAF1 and ELK1.
- PRKCA/PRKCB/PRKCG acts indirectly on KRAS/HRAS/NRAS.
- Calcium cation activates PRKCA/PRKCB/PRKCG.
- PDGFA/PDGFB activates PDGFRA/PDGFRB.
- PDGFRA/PDGFRB activates PLCG1/PLCG2, GRB2 and PIK3CB group.
- IGF1/IGF2 activates IGF1R.
- IGF1R activates PLCG1/PLCG2, GRB2 and PIK3CB group.
- KITLG activates KIT.
- KIT activates PIK3CB group and GRB2.
- FLT3LG activates FLT3.
- FLT3 activates PIK3CB group and GRB2.
- ERBB2 activates PIK3CB group and JAK1/JAK2/JAK3.
- ALK activates JAK1/JAK2/JAK3 and PIK3CB group.
- ALK indirectly activates KRAS/HRAS/NRAS.
- RASSF5 binds RASSF1.
- HGF activates MET.
- MET activates GRB2.
- FGF1 group (FGF1, FGF2, FGF8, FGF16, FGF7, FGF20, FGF6, FGF17, FGF5, FGF3, FGF4, FGF22, FGF9, FGF10, FGF18, FGF19, FGF21, FGF23) activates FGFR1 group (FGFR1, FGFR2, FGFR3, FGFR4).
- FGFR1 group activates GRB2.
- NTRK1 group (NTRK1, TPM3, TPR, TFG) acts indirectly on KRAS/HRAS/NRAS.
- RET/CCDC6/NCOA4 acts indirectly on KRAS/HRAS/NRAS.
- RASSF1 has lost its interaction with KRAS/HRAS/NRAS.
- DAPK2/DAPK1/DAPK3 has lost its interaction with MAPK3/MAPK1.
- PAX8/PPARG binds RXRA/RXRB/RXRG.
- Estradiol-17beta binds the complex of NCOA1/NCOA3 + FOS/JUN/SP1 + ESR1/ESR2.
- The complex of NCOA1/NCOA3 + FOS/JUN/SP1 + ESR1/ESR2 induces expression of CCND1, MYC and PPARD.
- ZBTB16/RARA induces expression of JUP and CCNA2/CCNA1.
- JUP induces expression of PPARD, MYC and CCND1.
- JUP binds TCF7 group.
- PML/RARA inhibits SPI1.
- PML/RARA induces expression of JUP and CCNA2/CCNA1.
- SPI1 has lost its interaction with CSF3R, CSF2RA and CSF1R.
- RUNX1/RUNX1T1 inhibits SPI1 and CEBPA.
- RUNX1/RUNX1T1 induces expression of JUP.
- RUNX1/RUNX1T1 has lost its interaction with CSF1R.
- CEBPA has lost its interaction with CSF3R, IL6, E2F1/E2F2/E2F3 and MYC.
- RUNX1 has lost its interaction with CSF1R.
- ALK activates PLCG1/PLCG2.
- CAMK2B group (CAMK2B, CAMK2D, CAMK2A, CAMK2G) indirectly activates KRAS/HRAS/NRAS.
- Retinoate/9-cis-Retinoic acid has lost its interaction with the complex of RARB + RXRA/RXRB/RXRG.
- Estradiol-17beta binds ESR1/ESR2.

Genes
- WNT2B (138073941): wingless-type MMTV integration site family, member 2 [K00182]
- WNT2 (138080061): wingless-type MMTV integration site family, member 2 [K00182]
- NQO1 (138096241): NAD(P)H dehydrogenase (quinone) [K00355; EC 1.6.5.2]
- WNT4 (138077025): wingless-type MMTV integration site family, member 4 [K00408]
- WNT5B (138078875): wingless-type MMTV integration site family, member 5 [K00444]
- WNT5A (138087502): wingless-type MMTV integration site family, member 5 [K00444]
- WNT6 (138076995): wingless-type MMTV integration site family, member 6 [K00445]
- HMOX1 (138078189): heme oxygenase 1 [K00510; EC 1.14.14.18]
- WNT7B (138079033): wingless-type MMTV integration site family, member 7 [K00572]
- WNT7A (138087604): wingless-type MMTV integration site family, member 7 [K00572]
- PIK3CB (138077632): phosphatidylinositol-4,5-bisphosphate 3-kinase catalytic subunit alpha/beta/delta [K00922; EC 2.7.1.153]
- PIK3CA (138078664): phosphatidylinositol-4,5-bisphosphate 3-kinase catalytic subunit alpha/beta/delta [K00922; EC 2.7.1.153]
- PIK3CD (138090579): phosphatidylinositol-4,5-bisphosphate 3-kinase catalytic subunit alpha/beta/delta [K00922; EC 2.7.1.153]
- WNT9B (138083663): wingless-type MMTV integration site family, member 9 [K01064]
- WNT9A (138086551): wingless-type MMTV integration site family, member 9 [K01064]
- PTEN (138070131): phosphatidylinositol-3,4,5-trisphosphate 3-phosphatase and dual-specificity protein phosphatase PTEN [K01110; EC 3.1.3.16, 3.1.3.48, 3.1.3.67]
- PLD2 (138083358): phospholipase D1/2 [K01115; EC 3.1.4.4]
- PLD1 (138096322): phospholipase D1/2 [K01115; EC 3.1.4.4]
- PLCG1 (138091662): phosphatidylinositol phospholipase C, gamma-1 [K01116; EC 3.1.4.11]
- F2 (138092349): coagulation factor II (thrombin) [K01313; EC 3.4.21.5]
- WNT10A (138076976): wingless-type MMTV integration site family, member 10 [K01357]
- WNT10B (138079056): wingless-type MMTV integration site family, member 10 [K01357]
- WNT11 (138093112): wingless-type MMTV integration site family, member 11 [K01384]
- MMP1 (138092400): matrix metalloproteinase-1 (interstitial collagenase) [K01388; EC 3.4.24.7]
- MMP2 (138096689): matrix metalloproteinase-2 (gelatinase A) [K01398; EC 3.4.24.24]
- WNT16 (138080400): wingless-type MMTV integration site family, member 16 [K01558]
- FH (138090469): fumarate hydratase, class II [K01679; EC 4.2.1.2]
- APAF1 (138078458): apoptotic protease-activating factor [K02084]
- APC (138074083): adenomatosis polyposis coli protein [K02085]
- APC2 (138086284): adenomatosis polyposis coli protein [K02085]
- CDK4 (138077762): cyclin-dependent kinase 4 [K02089; EC 2.7.11.22]
- 138081396: cyclin-dependent kinase 4 [K02089; EC 2.7.11.22]
- CDK6 (138080151): cyclin-dependent kinase 6 [K02091; EC 2.7.11.22]
- CTNNB1 (138087350): catenin beta 1 [K02105]
- AXIN1 (138075671): axin 1 [K02157]
- BAD (138082916): Bcl-2-antagonist of cell death [K02158]
- BAX (138096329): apoptosis regulator BAX [K02159]
- BCL2 (138097671): apoptosis regulator Bcl-2 [K02161]
- CASP3 (138078050): caspase 3 [K02187; EC 3.4.22.56]
- CDK2 (138077816): cyclin-dependent kinase 2 [K02206; EC 2.7.11.22]
- CKS1B (138074065): cyclin-dependent kinase regulatory subunit CKS1 [K02219]
- CKS2 (138081461): cyclin-dependent kinase regulatory subunit CKS1 [K02219]
- FZD2 (138084282): frizzled 2 [K02235]
- FZD3 (138081116): frizzled 3 [K02329]
- DVL3 (138072666): segment polarity protein dishevelled [K02353]
- DVL2 (138083357): segment polarity protein dishevelled [K02353]
- DVL1 (138090375): segment polarity protein dishevelled [K02353]
- FZD4 (138083027): frizzled 4 [K02354]
- FADD (138084104): FAS-associated death domain protein [K02373]
- FZD5 (138076726): frizzled 5/8 [K02375]
- FZD8 (138091534): frizzled 5/8 [K02375]
- FZD6 (138088404): frizzled 6 [K02376]
- FZD7 (138076581): frizzled 1/7 [K02432]
- FZD1 (138079940): frizzled 1/7 [K02432]
- NFKB1 (138082416): nuclear factor NF-kappa-B p105 subunit [K02580]
- NOTCH1 (138081710): Notch 1 [K02599]
- TCF7 (138085852): transcription factor 7 [K02620]
- PIK3R3 (138072990): phosphoinositide-3-kinase regulatory subunit alpha/beta/delta [K02649]
- PIK3R2 (138085299): phosphoinositide-3-kinase regulatory subunit alpha/beta/delta [K02649]
- PIK3R1 (138094606): phosphoinositide-3-kinase regulatory subunit alpha/beta/delta [K02649]
- PRKCA (138084383): classical protein kinase C alpha type [K02677; EC 2.7.11.13]
- ETS1 (138084448): C-ets-1 [K02678]
- 138097922: C-ets-1 [K02678]
- HRAS (138083238): GTPase HRas [K02833]
- FZD9 (138077020): frizzled 9/10 [K02842]
- FZD10 (138094094): frizzled 9/10 [K02842]
- LRP6 (138077770): low density lipoprotein receptor-related protein 5/6 [K03068]
- LRP5 (138084136): low density lipoprotein receptor-related protein 5/6 [K03068]
- GSK3B (138083762): glycogen synthase kinase 3 beta [K03083; EC 2.7.11.26]
- 138082095: S-phase kinase-associated protein 1 [K03094]
- SKP1 (138085815): S-phase kinase-associated protein 1 [K03094]
- FRAT2 (138070541): frequently rearranged in advanced T-cell lymphomas 2 [K03096]
- SOS2 (138072822): son of sevenless [K03099]
- SOS1 (138073149): son of sevenless [K03099]
- TRAF1 (138081186): TNF receptor-associated factor 1 [K03172]
- TRAF2 (138092798): TNF receptor-associated factor 2 [K03173; EC 2.3.2.27]
- TRAF3 (138095161): TNF receptor-associated factor 3 [K03174]
- TRAF6 (138092692): TNF receptor-associated factor 6 [K03175; EC 2.3.2.27]
- NTRK1 (138071711): neurotrophic tyrosine kinase receptor type 1 [K03176; EC 2.7.10.1]
- WNT1 (138079256): wingless-type MMTV integration site family, member 1 [K03209]
- CUL1 (138079976): cullin 1 [K03347]
- POLK (138074468): DNA polymerase kappa [K03511; EC 2.7.7.7]
- RBX1 (138077954): E3 ubiquitin-protein ligase RBX1 [K03868; EC 2.3.2.32]
- CUL2 (138091260): cullin 2 [K03870]
- VHL (138087319): von Hippel-Lindau disease tumor supressor [K03871]
- ELOC (138088434): elongin-C [K03872]
- ELOB (138076669): elongin-B [K03873]
- SKP2 (138094572): F-box and leucine-rich repeat protein 1 (S-phase kinase-associated protein 2) [K03875]
- KNG1 (138072807): kininogen [K03898]
- F2R (138073001): coagulation factor II (thrombin) receptor [K03914]
- BDKRB1 (138095553): bradykinin receptor B1 [K03915]
- BDKRB2 (138095486): bradykinin receptor B2 [K03916]
- HSP90AB1 (138069588): (RefSeq) heat shock protein HSP 90-beta [K04079]
- HSP90AA1 (138094872): (RefSeq) heat shock protein HSP 90-alpha [K04079]
- AGTR1 (138073919): angiotensin II receptor type 1 [K04166]
- CXCR4 (138076045): C-X-C chemokine receptor type 4 [K04189]
- EDNRA (138093754): endothelin receptor type A [K04197]
- F2RL3 (138086591): coagulation factor II (thrombin) receptor-like 3 [K04236]
- PTGER1 (138086557): prostaglandin E receptor 1 [K04258]
- PTGER2 (138074474): prostaglandin E receptor 2 [K04259]
- PTGER3 (138072622): prostaglandin E receptor 3 [K04260]
- PTGER4 (138094537): prostaglandin E receptor 4 [K04261]
- LPAR6 (138089145): lysophosphatidic acid receptor 6 [K04273]
- LPAR4 (138071355): lysophosphatidic acid receptor 4 [K04275]
- LPAR1 (138081319): lysophosphatidic acid receptor 1 [K04289]
- LPAR2 (138086572): lysophosphatidic acid receptor 2 [K04291]
- LPAR3 (138071110): lysophosphatidic acid receptor 3 [K04294]
- PRKACB (138071678): protein kinase A [K04345; EC 2.7.11.11]
- PRKACA (138085928): protein kinase A [K04345; EC 2.7.11.11]
- GNA12 (138077223): guanine nucleotide-binding protein subunit alpha-12 [K04346]
- GNG12 (138072746): guanine nucleotide-binding protein G(I)/G(S)/G(O) subunit gamma-12 [K04347]
- GNG14 (138086535): guanine nucleotide-binding protein G(I)/G(S)/G(O) subunit gamma-12 [K04347]
- RASGRP1 (138073148): RAS guanyl-releasing protein 1 [K04350]
- FGF8 (138070371): fibroblast growth factor [K04358]
- FGF16 (138071367): fibroblast growth factor [K04358]
- FGF7 (138074155): fibroblast growth factor [K04358]
- FGF20 (138079023): fibroblast growth factor [K04358]
- FGF6 (138079220): fibroblast growth factor [K04358]
- FGF17 (138081338): fibroblast growth factor [K04358]
- FGF5 (138082292): fibroblast growth factor [K04358]
- FGF3 (138082895): fibroblast growth factor [K04358]
- FGF4 (138084543): fibroblast growth factor [K04358]
- FGF22 (138085972): fibroblast growth factor [K04358]
- FGF9 (138089232): fibroblast growth factor [K04358]
- FGF10 (138094676): fibroblast growth factor [K04358]
- FGF18 (138094723): fibroblast growth factor [K04358]
- PDGFA (138076081): platelet-derived growth factor subunit A [K04359]
- EGFR (138087135): epidermal growth factor receptor [K04361; EC 2.7.10.1]
- FGFR1 (138079229): fibroblast growth factor receptor 1 [K04362; EC 2.7.10.1]
- PDGFRA (138082240): platelet-derived growth factor receptor alpha [K04363; EC 2.7.10.1]
- GRB2 (138083143): growth factor receptor-bound protein 2 [K04364]
- BRAF (138080429): B-Raf proto-oncogene serine/threonine-protein kinase [K04365; EC 2.7.11.1]
- RAF1 (138087579): RAF proto-oncogene serine/threonine-protein kinase [K04366; EC 2.7.11.1]
- MAP2K1 (138071502): mitogen-activated protein kinase kinase 1 [K04368; EC 2.7.12.2]
- MAP2K2 (138085478): mitogen-activated protein kinase kinase 2 [K04369; EC 2.7.12.2]
- MAPK3 (138075362): mitogen-activated protein kinase 1/3 [K04371; EC 2.7.11.24]
- MAPK1 (138093481): mitogen-activated protein kinase 1/3 [K04371; EC 2.7.11.24]
- ELK1 (138071156): ETS domain-containing protein Elk-1 [K04375]
- MYC (138088435): Myc proto-oncogene protein [K04377]
- FOS (138072770): proto-oncogene protein c-fos [K04379]
- AXIN2 (138083965): axin 2 [K04385]
- TGFBR2 (138087635): TGF-beta receptor type-2 [K04388; EC 2.7.11.30]
- FASLG (138090829): tumor necrosis factor ligand superfamily member 6 [K04389]
- FAS (138070526): tumor necrosis factor receptor superfamily member 6 [K04390]
- RAC1 (138077173): Ras-related C3 botulinum toxin substrate 1 [K04392]
- CDC42 (138077154): cell division control protein 42 [K04393]
- CASP7 (138070299): caspase 7 [K04397; EC 3.4.22.60]
- CASP8 (138075376): caspase 8 [K04398; EC 3.4.22.61]
- CASP9 (138090208): caspase 9 [K04399; EC 3.4.22.62]
- GADD45A (138072961): growth arrest and DNA-damage-inducible protein [K04402]
- GADD45G (138081121): growth arrest and DNA-damage-inducible protein [K04402]
- GADD45B (138085481): growth arrest and DNA-damage-inducible protein [K04402]
- STK4 (138091350): serine/threonine kinase 4 [K04411]
- CRK (138083061): C-crk adapter molecule crk [K04438]
- CRKL (138093678): C-crk adapter molecule crk [K04438]
- MAPK10 (138081771): mitogen-activated protein kinase 8/9/10 (c-Jun N-terminal kinase) [K04440; EC 2.7.11.24]
- MAPK9 (138085763): mitogen-activated protein kinase 8/9/10 (c-Jun N-terminal kinase) [K04440; EC 2.7.11.24]
- MAPK8 (138087827): mitogen-activated protein kinase 8/9/10 (c-Jun N-terminal kinase) [K04440; EC 2.7.11.24]
- RPS6KA5 (138074425): ribosomal protein S6 kinase alpha-5 [K04445; EC 2.7.11.1]
- JAK2 (138080867): Janus kinase 2 [K04447; EC 2.7.10.2]
- JUN (138072648): transcription factor AP-1 [K04448]
- TP53 (138083162): tumor protein p53 [K04451]
- MAX (138072855): Max protein [K04453]
- AKT3 (138090166): RAC serine/threonine-protein kinase [K04456; EC 2.7.11.1]
- AKT1 (138095368): RAC serine/threonine-protein kinase [K04456; EC 2.7.11.1]
- AKT2 (138095815): RAC serine/threonine-protein kinase [K04456; EC 2.7.11.1]
- MECOM (138083372): [histone H3]-lysine9 N-methyltransferase (ecotropic virus integration site 1 protein) [K04462; EC 2.1.1.367]
